# Protein biosynthesis > ribosome biogenesis > small ribosomal subunit (SSU) > SSU processome > pre-40S ribosomal subunit nuclear export

Organism: Fragaria vesca
Source: MapMan bin assignment (PLAZA 5.0)

Protein biosynthesis > ribosome biogenesis > small ribosomal subunit (SSU) > SSU processome > pre-40S ribosomal subunit nuclear export > export factor (Ltv1) (2):
FvH4_2g39030 FvH4_7g07450

Protein biosynthesis > ribosome biogenesis > small ribosomal subunit (SSU) > SSU processome > pre-40S ribosomal subunit nuclear export > export factor (Dim2) (1):
FvH4_5g31610

Protein biosynthesis > ribosome biogenesis > small ribosomal subunit (SSU) > SSU processome > pre-40S ribosomal subunit nuclear export > protein kinase (RIO2) (2):
- FvH4_4g10760
- FvH4_7g06440

Identifier: 17.1.3.2.2
Parent bin: Protein biosynthesis > ribosome biogenesis > small ribosomal subunit (SSU) > SSU processome
Child terms with annotated genes: Protein biosynthesis > ribosome biogenesis > small ribosomal subunit (SSU) > SSU processome > pre-40S ribosomal subunit nuclear export > export factor (Ltv1) (2); Protein biosynthesis > ribosome biogenesis > small ribosomal subunit (SSU) > SSU processome > pre-40S ribosomal subunit nuclear export > export factor (Dim2) (1); Protein biosynthesis > ribosome biogenesis > small ribosomal subunit (SSU) > SSU processome > pre-40S ribosomal subunit nuclear export > protein kinase (RIO2) (2)
